Pyridoxine 5'-phosphate biosynthesis in Odontophorus gujanensis

Class: Cofactor biosynthesis. Proteins placed by automatic annotation (unreviewed entries).

Sub-pathway: pyridoxine 5'-phosphate from D-erythrose 4-phosphate
Step 3 of 5: phosphoserine transaminase (EC 2.6.1.52). Genes: Psat1 (ODOGUJ_R13101, A0A7K9YZG0)
  O-phospho-L-serine + 2-oxoglutarate = 3-phosphooxypyruvate + L-glutamate [RHEA:14329]
